Regulon: Rsa1.0_00601.1_g00007.1 targets (part 1 of 2)
Species: Raphanus sativus
Database: PlantRegMap
Method: promoter motif matches that lie in conserved elements or pass the FunTFBS conservation filter

Targets with a functional binding site (FunTFBS) (452):
Rsa1.0_00501.1_g00005.1, Rsa1.0_00847.1_g00001.1, Rsa1.0_04532.1_g00001.1, Rsa1.0_00427.1_g00011.1, Rsa1.0_04459.1_g00001.1, Rsa1.0_01140.1_g00003.1, Rsa1.0_02407.1_g00004.1, Rsa1.0_00802.1_g00007.1, Rsa1.0_00016.1_g00063.1, Rsa1.0_00260.1_g00010.1, Rsa1.0_00179.1_g00011.1, Rsa1.0_00403.1_g00003.1, Rsa1.0_00160.1_g00026.1, Rsa1.0_01975.1_g00011.1, Rsa1.0_00690.1_g00002.1, Rsa1.0_01250.1_g00008.1, Rsa1.0_00271.1_g00021.1, Rsa1.0_00190.1_g00045.1, Rsa1.0_02772.1_g00001.1, Rsa1.0_00347.1_g00018.1, Rsa1.0_00394.1_g00026.1, Rsa1.0_01357.1_g00010.1, Rsa1.0_05676.1_g00002.1, Rsa1.0_02209.1_g00005.1, Rsa1.0_00204.1_g00015.1,
Rsa1.0_02365.1_g00002.1, Rsa1.0_07996.1_g00002.1, Rsa1.0_00016.1_g00073.1, Rsa1.0_00966.1_g00008.1, Rsa1.0_04662.1_g00004.1, Rsa1.0_00178.1_g00012.1, Rsa1.0_00070.1_g00021.1, Rsa1.0_00308.1_g00010.1, Rsa1.0_00336.1_g00023.1, Rsa1.0_04293.1_g00002.1, Rsa1.0_01466.1_g00009.1, Rsa1.0_00067.1_g00029.1, Rsa1.0_04159.1_g00002.1, Rsa1.0_03460.1_g00001.1, Rsa1.0_00073.1_g00020.1, Rsa1.0_00037.1_g00015.1, Rsa1.0_01587.1_g00002.1, Rsa1.0_00363.1_g00002.1, Rsa1.0_01357.1_g00009.1, Rsa1.0_00149.1_g00002.1, Rsa1.0_00920.1_g00006.1, Rsa1.0_03292.1_g00002.1, Rsa1.0_00999.1_g00003.1, Rsa1.0_00026.1_g00011.1, Rsa1.0_01361.1_g00004.1,
Rsa1.0_01677.1_g00002.1, Rsa1.0_03592.1_g00002.1, Rsa1.0_03774.1_g00004.1, Rsa1.0_01656.1_g00003.1, Rsa1.0_00026.1_g00024.1, Rsa1.0_00895.1_g00012.1, Rsa1.0_03434.1_g00006.1, Rsa1.0_02719.1_g00004.1, Rsa1.0_02916.1_g00003.1, Rsa1.0_00055.1_g00012.1, Rsa1.0_00008.1_g00023.1, Rsa1.0_07002.1_g00002.1, Rsa1.0_00955.1_g00007.1, Rsa1.0_03842.1_g00003.1, Rsa1.0_03634.1_g00009.1, Rsa1.0_02369.1_g00003.1, Rsa1.0_01213.1_g00005.1, Rsa1.0_03188.1_g00003.1, Rsa1.0_00020.1_g00012.1, Rsa1.0_00682.1_g00006.1, Rsa1.0_00131.1_g00056.1, Rsa1.0_02453.1_g00003.1, Rsa1.0_00196.1_g00008.1, Rsa1.0_01308.1_g00008.1, Rsa1.0_00817.1_g00014.1,
Rsa1.0_00157.1_g00016.1, Rsa1.0_00179.1_g00012.1, Rsa1.0_05985.1_g00002.1, Rsa1.0_00175.1_g00010.1, Rsa1.0_00056.1_g00014.1, Rsa1.0_00122.1_g00008.1, Rsa1.0_01424.1_g00001.1, Rsa1.0_00472.1_g00015.1, Rsa1.0_00127.1_g00020.1, Rsa1.0_00077.1_g00012.1, Rsa1.0_01138.1_g00001.1, Rsa1.0_03438.1_g00005.1, Rsa1.0_02499.1_g00009.1, Rsa1.0_01149.1_g00013.1, Rsa1.0_02333.1_g00001.1, Rsa1.0_00283.1_g00005.1, Rsa1.0_01403.1_g00010.1, Rsa1.0_00333.1_g00018.1, Rsa1.0_03277.1_g00001.1, Rsa1.0_00046.1_g00006.1, Rsa1.0_00915.1_g00022.1, Rsa1.0_03434.1_g00005.1, Rsa1.0_03181.1_g00001.1, Rsa1.0_02931.1_g00004.1, Rsa1.0_00098.1_g00023.1,
Rsa1.0_05230.1_g00003.1, Rsa1.0_00682.1_g00005.1, Rsa1.0_00620.1_g00014.1, Rsa1.0_02365.1_g00006.1, Rsa1.0_00065.1_g00034.1, Rsa1.0_01253.1_g00001.1, Rsa1.0_01354.1_g00007.1, Rsa1.0_00327.1_g00021.1, Rsa1.0_00088.1_g00016.1, Rsa1.0_01749.1_g00006.1, Rsa1.0_00950.1_g00001.1, Rsa1.0_00017.1_g00054.1, Rsa1.0_00466.1_g00006.1, Rsa1.0_01026.1_g00009.1, Rsa1.0_03830.1_g00001.1, Rsa1.0_00087.1_g00019.1, Rsa1.0_05974.1_g00002.1, Rsa1.0_00058.1_g00025.1, Rsa1.0_04991.1_g00001.1, Rsa1.0_01591.1_g00011.1, Rsa1.0_00063.1_g00024.1, Rsa1.0_00806.1_g00006.1, Rsa1.0_04526.1_g00003.1, Rsa1.0_04451.1_g00001.1, Rsa1.0_01068.1_g00009.1,
Rsa1.0_00846.1_g00003.1, Rsa1.0_00253.1_g00026.1, Rsa1.0_00056.1_g00069.1, Rsa1.0_00948.1_g00007.1, Rsa1.0_01895.1_g00006.1, Rsa1.0_01853.1_g00003.1, Rsa1.0_02278.1_g00001.1, Rsa1.0_00503.1_g00018.1, Rsa1.0_00071.1_g00015.1, Rsa1.0_02505.1_g00010.1, Rsa1.0_00198.1_g00021.1, Rsa1.0_00705.1_g00003.1, Rsa1.0_00208.1_g00008.1, Rsa1.0_03502.1_g00003.1, Rsa1.0_01536.1_g00006.1, Rsa1.0_02085.1_g00001.1, Rsa1.0_03668.1_g00005.1, Rsa1.0_00460.1_g00024.1, Rsa1.0_00108.1_g00052.1, Rsa1.0_02937.1_g00007.1, Rsa1.0_02625.1_g00001.1, Rsa1.0_00749.1_g00001.1, Rsa1.0_02544.1_g00008.1, Rsa1.0_01506.1_g00005.1, Rsa1.0_00604.1_g00010.1,
Rsa1.0_04714.1_g00004.1, Rsa1.0_00071.1_g00025.1, Rsa1.0_03885.1_g00005.1, Rsa1.0_00775.1_g00016.1, Rsa1.0_01991.1_g00003.1, Rsa1.0_00006.1_g00036.1, Rsa1.0_00198.1_g00039.1, Rsa1.0_01044.1_g00005.1, Rsa1.0_04017.1_g00002.1, Rsa1.0_01707.1_g00002.1, Rsa1.0_05106.1_g00002.1, Rsa1.0_00382.1_g00016.1, Rsa1.0_00213.1_g00003.1, Rsa1.0_06271.1_g00001.1, Rsa1.0_00654.1_g00013.1, Rsa1.0_04140.1_g00003.1, Rsa1.0_02144.1_g00004.1, Rsa1.0_00339.1_g00007.1, Rsa1.0_01675.1_g00003.1, Rsa1.0_00671.1_g00014.1, Rsa1.0_01896.1_g00001.1, Rsa1.0_03381.1_g00005.1, Rsa1.0_05274.1_g00004.1, Rsa1.0_02431.1_g00002.1, Rsa1.0_00569.1_g00005.1,
Rsa1.0_00496.1_g00003.1, Rsa1.0_01322.1_g00007.1, Rsa1.0_05354.1_g00005.1, Rsa1.0_06071.1_g00002.1, Rsa1.0_00670.1_g00007.1, Rsa1.0_00341.1_g00011.1, Rsa1.0_05233.1_g00002.1, Rsa1.0_05418.1_g00001.1, Rsa1.0_04452.1_g00002.1, Rsa1.0_05823.1_g00003.1, Rsa1.0_00944.1_g00001.1, Rsa1.0_00031.1_g00005.1, Rsa1.0_00111.1_g00037.1, Rsa1.0_03741.1_g00003.1, Rsa1.0_01360.1_g00011.1, Rsa1.0_03494.1_g00001.1, Rsa1.0_00552.1_g00022.1, Rsa1.0_03701.1_g00001.1, Rsa1.0_00552.1_g00023.1, Rsa1.0_02872.1_g00004.1, Rsa1.0_00015.1_g00023.1, Rsa1.0_00190.1_g00055.1, Rsa1.0_03354.1_g00004.1, Rsa1.0_04109.1_g00002.1, Rsa1.0_03354.1_g00003.1,
Rsa1.0_01575.1_g00006.1, Rsa1.0_05087.1_g00001.1, Rsa1.0_00642.1_g00017.1, Rsa1.0_00459.1_g00010.1, Rsa1.0_02544.1_g00001.1, Rsa1.0_00192.1_g00041.1, Rsa1.0_00642.1_g00018.1, Rsa1.0_00533.1_g00016.1, Rsa1.0_00424.1_g00012.1, Rsa1.0_02244.1_g00004.1, Rsa1.0_00031.1_g00019.1, Rsa1.0_03105.1_g00002.1, Rsa1.0_00476.1_g00007.1, Rsa1.0_01763.1_g00007.1, Rsa1.0_00359.1_g00003.1, Rsa1.0_00114.1_g00024.1, Rsa1.0_00277.1_g00027.1, Rsa1.0_00024.1_g00022.1, Rsa1.0_00250.1_g00025.1, Rsa1.0_03165.1_g00004.1, Rsa1.0_00198.1_g00038.1, Rsa1.0_00577.1_g00013.1, Rsa1.0_00394.1_g00018.1, Rsa1.0_00230.1_g00012.1, Rsa1.0_00001.1_g00014.1,
Rsa1.0_01452.1_g00010.1, Rsa1.0_03113.1_g00003.1, Rsa1.0_00405.1_g00005.1, Rsa1.0_05605.1_g00004.1, Rsa1.0_00923.1_g00010.1, Rsa1.0_00050.1_g00007.1, Rsa1.0_00753.1_g00006.1, Rsa1.0_00416.1_g00021.1, Rsa1.0_01958.1_g00012.1, Rsa1.0_01553.1_g00012.1, Rsa1.0_00294.1_g00024.1, Rsa1.0_00082.1_g00015.1, Rsa1.0_02008.1_g00007.1, Rsa1.0_00008.1_g00024.1, Rsa1.0_00416.1_g00022.1, Rsa1.0_00288.1_g00021.1, Rsa1.0_00021.1_g00023.1, Rsa1.0_03307.1_g00005.1, Rsa1.0_05748.1_g00001.1, Rsa1.0_00825.1_g00005.1, Rsa1.0_00021.1_g00006.1, Rsa1.0_00056.1_g00009.1, Rsa1.0_02700.1_g00001.1, Rsa1.0_00737.1_g00005.1, Rsa1.0_02043.1_g00006.1,
Rsa1.0_01506.1_g00004.1, Rsa1.0_00017.1_g00068.1, Rsa1.0_04968.1_g00002.1, Rsa1.0_03854.1_g00001.1, Rsa1.0_00033.1_g00034.1, Rsa1.0_00019.1_g00067.1, Rsa1.0_04652.1_g00004.1, Rsa1.0_00067.1_g00052.1, Rsa1.0_02923.1_g00006.1, Rsa1.0_02923.1_g00005.1, Rsa1.0_00737.1_g00011.1, Rsa1.0_01722.1_g00006.1, Rsa1.0_00265.1_g00024.1, Rsa1.0_00911.1_g00006.1, Rsa1.0_00877.1_g00004.1, Rsa1.0_00183.1_g00018.1, Rsa1.0_05608.1_g00001.1, Rsa1.0_01519.1_g00002.1, Rsa1.0_00196.1_g00009.1, Rsa1.0_02868.1_g00002.1, Rsa1.0_05700.1_g00001.1, Rsa1.0_00468.1_g00002.1, Rsa1.0_00514.1_g00001.1, Rsa1.0_00716.1_g00008.1, Rsa1.0_02426.1_g00002.1,
Rsa1.0_00999.1_g00001.1, Rsa1.0_02791.1_g00002.1, Rsa1.0_05611.1_g00001.1, Rsa1.0_00651.1_g00008.1, Rsa1.0_02105.1_g00006.1, Rsa1.0_00013.1_g00031.1, Rsa1.0_00397.1_g00013.1, Rsa1.0_01749.1_g00002.1, Rsa1.0_00246.1_g00004.1, Rsa1.0_01148.1_g00008.1, Rsa1.0_01143.1_g00007.1, Rsa1.0_03024.1_g00002.1, Rsa1.0_04017.1_g00001.1, Rsa1.0_00800.1_g00004.1, Rsa1.0_06651.1_g00002.1, Rsa1.0_00528.1_g00019.1, Rsa1.0_00327.1_g00022.1, Rsa1.0_00419.1_g00021.1, Rsa1.0_00294.1_g00019.1, Rsa1.0_00800.1_g00003.1, Rsa1.0_03664.1_g00003.1, Rsa1.0_02922.1_g00006.1, Rsa1.0_02625.1_g00002.1, Rsa1.0_01730.1_g00006.1, Rsa1.0_00489.1_g00009.1,
Rsa1.0_01968.1_g00001.1, Rsa1.0_00152.1_g00043.1, Rsa1.0_00050.1_g00011.1, Rsa1.0_02253.1_g00001.1, Rsa1.0_00024.1_g00023.1, Rsa1.0_00084.1_g00006.1, Rsa1.0_00131.1_g00025.1, Rsa1.0_00087.1_g00104.1, Rsa1.0_00523.1_g00013.1, Rsa1.0_06071.1_g00001.1, Rsa1.0_00375.1_g00007.1, Rsa1.0_01452.1_g00006.1, Rsa1.0_03307.1_g00004.1, Rsa1.0_01651.1_g00001.1, Rsa1.0_00401.1_g00010.1, Rsa1.0_04560.1_g00002.1, Rsa1.0_00032.1_g00006.1, Rsa1.0_03381.1_g00004.1, Rsa1.0_01043.1_g00003.1, Rsa1.0_00043.1_g00004.1, Rsa1.0_00204.1_g00018.1, Rsa1.0_03774.1_g00005.1, Rsa1.0_00228.1_g00004.1, Rsa1.0_04007.1_g00002.1, Rsa1.0_01023.1_g00001.1,
Rsa1.0_02719.1_g00001.1, Rsa1.0_02939.1_g00005.1, Rsa1.0_00354.1_g00012.1, Rsa1.0_02943.1_g00002.1, Rsa1.0_00024.1_g00021.1, Rsa1.0_00112.1_g00006.1, Rsa1.0_02213.1_g00005.1, Rsa1.0_00689.1_g00009.1, Rsa1.0_00107.1_g00004.1, Rsa1.0_05823.1_g00004.1, Rsa1.0_00157.1_g00009.1, Rsa1.0_00351.1_g00025.1, Rsa1.0_00575.1_g00006.1, Rsa1.0_04279.1_g00001.1, Rsa1.0_01245.1_g00011.1, Rsa1.0_00043.1_g00005.1, Rsa1.0_02267.1_g00004.1, Rsa1.0_00825.1_g00004.1, Rsa1.0_03465.1_g00002.1, Rsa1.0_03019.1_g00004.1, Rsa1.0_03862.1_g00006.1, Rsa1.0_00279.1_g00011.1, Rsa1.0_00339.1_g00006.1, Rsa1.0_02302.1_g00002.1, Rsa1.0_02499.1_g00008.1,
Rsa1.0_01081.1_g00024.1, Rsa1.0_00294.1_g00023.1, Rsa1.0_02672.1_g00005.1, Rsa1.0_03499.1_g00001.1, Rsa1.0_01931.1_g00004.1, Rsa1.0_00627.1_g00004.1, Rsa1.0_00065.1_g00033.1, Rsa1.0_00069.1_g00056.1, Rsa1.0_00472.1_g00016.1, Rsa1.0_01958.1_g00019.1, Rsa1.0_00117.1_g00013.1, Rsa1.0_01600.1_g00003.1, Rsa1.0_00497.1_g00012.1, Rsa1.0_05302.1_g00002.1, Rsa1.0_01591.1_g00012.1, Rsa1.0_00505.1_g00014.1, Rsa1.0_00423.1_g00005.1, Rsa1.0_03664.1_g00004.1, Rsa1.0_02076.1_g00002.1, Rsa1.0_02527.1_g00002.1, Rsa1.0_06578.1_g00001.1, Rsa1.0_00383.1_g00038.1, Rsa1.0_02912.1_g00002.1, Rsa1.0_00923.1_g00009.1, Rsa1.0_00101.1_g00036.1,
Rsa1.0_00157.1_g00017.1, Rsa1.0_03244.1_g00003.1, Rsa1.0_00012.1_g00035.1, Rsa1.0_04196.1_g00007.1, Rsa1.0_00251.1_g00047.1, Rsa1.0_00128.1_g00017.1, Rsa1.0_02428.1_g00002.1, Rsa1.0_05517.1_g00002.1, Rsa1.0_00339.1_g00003.1, Rsa1.0_01612.1_g00004.1, Rsa1.0_00381.1_g00001.1, Rsa1.0_05102.1_g00002.1, Rsa1.0_00572.1_g00011.1, Rsa1.0_00741.1_g00005.1, Rsa1.0_01704.1_g00004.1, Rsa1.0_01917.1_g00001.1, Rsa1.0_00745.1_g00006.1, Rsa1.0_00896.1_g00003.1, Rsa1.0_03234.1_g00003.1, Rsa1.0_04248.1_g00004.1, Rsa1.0_06047.1_g00004.1, Rsa1.0_01331.1_g00003.1, Rsa1.0_00589.1_g00018.1, Rsa1.0_04851.1_g00001.1, Rsa1.0_01943.1_g00003.1,
Rsa1.0_00204.1_g00016.1, Rsa1.0_00190.1_g00044.1, Rsa1.0_00288.1_g00020.1, Rsa1.0_03794.1_g00002.1, Rsa1.0_05410.1_g00003.1, Rsa1.0_00265.1_g00021.1, Rsa1.0_04107.1_g00002.1, Rsa1.0_03524.1_g00005.1, Rsa1.0_02768.1_g00001.1, Rsa1.0_01043.1_g00004.1, Rsa1.0_01639.1_g00004.1, Rsa1.0_00009.1_g00021.1, Rsa1.0_04599.1_g00003.1, Rsa1.0_01749.1_g00003.1, Rsa1.0_00476.1_g00011.1, Rsa1.0_00157.1_g00008.1, Rsa1.0_00035.1_g00027.1, Rsa1.0_04576.1_g00003.1, Rsa1.0_05501.1_g00002.1, Rsa1.0_03668.1_g00002.1, Rsa1.0_03132.1_g00004.1, Rsa1.0_00178.1_g00009.1, Rsa1.0_00036.1_g00001.1, Rsa1.0_01081.1_g00002.1, Rsa1.0_00627.1_g00005.1,
Rsa1.0_00401.1_g00011.1, Rsa1.0_00154.1_g00032.1, Rsa1.0_00055.1_g00065.1, Rsa1.0_00222.1_g00025.1, Rsa1.0_00066.1_g00035.1, Rsa1.0_01536.1_g00013.1, Rsa1.0_00108.1_g00078.1, Rsa1.0_00054.1_g00018.1, Rsa1.0_02601.1_g00001.1, Rsa1.0_03315.1_g00004.1, Rsa1.0_04238.1_g00001.1, Rsa1.0_00139.1_g00012.1, Rsa1.0_00802.1_g00010.1, Rsa1.0_01308.1_g00009.1, Rsa1.0_00131.1_g00057.1, Rsa1.0_00746.1_g00003.1, Rsa1.0_03234.1_g00004.1, Rsa1.0_00178.1_g00011.1, Rsa1.0_04079.1_g00001.1, Rsa1.0_00168.1_g00023.1, Rsa1.0_00015.1_g00058.1, Rsa1.0_00064.1_g00035.1, Rsa1.0_02016.1_g00002.1, Rsa1.0_00817.1_g00015.1, Rsa1.0_01029.1_g00003.1,
Rsa1.0_00107.1_g00003.1, Rsa1.0_01997.1_g00013.1

Targets with a motif in a conserved element (1262):
Rsa1.0_00001.1_g00011.1, Rsa1.0_00002.1_g00069.1, Rsa1.0_00002.1_g00100.1, Rsa1.0_00005.1_g00014.1, Rsa1.0_00005.1_g00015.1, Rsa1.0_00005.1_g00022.1, Rsa1.0_00005.1_g00023.1, Rsa1.0_00006.1_g00043.1, Rsa1.0_00006.1_g00044.1, Rsa1.0_00006.1_g00054.1, Rsa1.0_00006.1_g00062.1, Rsa1.0_00007.1_g00010.1, Rsa1.0_00008.1_g00028.1, Rsa1.0_00008.1_g00033.1, Rsa1.0_00008.1_g00042.1, Rsa1.0_00008.1_g00043.1, Rsa1.0_00009.1_g00015.1, Rsa1.0_00009.1_g00016.1, Rsa1.0_00009.1_g00046.1, Rsa1.0_00009.1_g00053.1, Rsa1.0_00010.1_g00004.1, Rsa1.0_00010.1_g00008.1, Rsa1.0_00011.1_g00033.1, Rsa1.0_00014.1_g00022.1, Rsa1.0_00014.1_g00023.1,
Rsa1.0_00015.1_g00021.1, Rsa1.0_00015.1_g00022.1, Rsa1.0_00015.1_g00041.1, Rsa1.0_00016.1_g00025.1, Rsa1.0_00016.1_g00039.1, Rsa1.0_00016.1_g00056.1, Rsa1.0_00016.1_g00065.1, Rsa1.0_00016.1_g00066.1, Rsa1.0_00016.1_g00077.1, Rsa1.0_00016.1_g00089.1, Rsa1.0_00016.1_g00097.1, Rsa1.0_00016.1_g00110.1, Rsa1.0_00017.1_g00019.1, Rsa1.0_00017.1_g00021.1, Rsa1.0_00017.1_g00036.1, Rsa1.0_00017.1_g00116.1, Rsa1.0_00017.1_g00136.1, Rsa1.0_00018.1_g00034.1, Rsa1.0_00018.1_g00061.1, Rsa1.0_00018.1_g00069.1, Rsa1.0_00019.1_g00009.1, Rsa1.0_00019.1_g00014.1, Rsa1.0_00019.1_g00027.1, Rsa1.0_00019.1_g00056.1, Rsa1.0_00019.1_g00070.1,
Rsa1.0_00019.1_g00076.1, Rsa1.0_00020.1_g00010.1, Rsa1.0_00020.1_g00032.1, Rsa1.0_00020.1_g00048.1, Rsa1.0_00024.1_g00019.1, Rsa1.0_00024.1_g00028.1, Rsa1.0_00025.1_g00004.1, Rsa1.0_00025.1_g00009.1, Rsa1.0_00025.1_g00024.1, Rsa1.0_00025.1_g00030.1, Rsa1.0_00025.1_g00048.1, Rsa1.0_00026.1_g00014.1, Rsa1.0_00027.1_g00024.1, Rsa1.0_00027.1_g00029.1, Rsa1.0_00027.1_g00057.1, Rsa1.0_00027.1_g00058.1, Rsa1.0_00028.1_g00019.1, Rsa1.0_00029.1_g00007.1, Rsa1.0_00029.1_g00035.1, Rsa1.0_00030.1_g00014.1, Rsa1.0_00030.1_g00031.1, Rsa1.0_00030.1_g00034.1, Rsa1.0_00030.1_g00043.1, Rsa1.0_00030.1_g00050.1, Rsa1.0_00031.1_g00021.1,
Rsa1.0_00031.1_g00022.1, Rsa1.0_00031.1_g00036.1, Rsa1.0_00031.1_g00041.1, Rsa1.0_00033.1_g00004.1, Rsa1.0_00033.1_g00008.1, Rsa1.0_00033.1_g00038.1, Rsa1.0_00033.1_g00056.1, Rsa1.0_00034.1_g00011.1, Rsa1.0_00034.1_g00014.1, Rsa1.0_00035.1_g00002.1, Rsa1.0_00035.1_g00015.1, Rsa1.0_00035.1_g00016.1, Rsa1.0_00035.1_g00031.1, Rsa1.0_00036.1_g00037.1, Rsa1.0_00037.1_g00004.1, Rsa1.0_00037.1_g00011.1, Rsa1.0_00037.1_g00019.1, Rsa1.0_00038.1_g00024.1, Rsa1.0_00038.1_g00025.1, Rsa1.0_00038.1_g00034.1, Rsa1.0_00040.1_g00019.1, Rsa1.0_00040.1_g00020.1, Rsa1.0_00043.1_g00022.1, Rsa1.0_00043.1_g00034.1, Rsa1.0_00044.1_g00018.1,
Rsa1.0_00044.1_g00060.1, Rsa1.0_00045.1_g00021.1, Rsa1.0_00047.1_g00018.1, Rsa1.0_00047.1_g00023.1, Rsa1.0_00047.1_g00024.1, Rsa1.0_00047.1_g00027.1, Rsa1.0_00047.1_g00032.1, Rsa1.0_00047.1_g00035.1, Rsa1.0_00051.1_g00034.1, Rsa1.0_00052.1_g00003.1, Rsa1.0_00052.1_g00017.1, Rsa1.0_00053.1_g00017.1, Rsa1.0_00054.1_g00005.1, Rsa1.0_00055.1_g00006.1, Rsa1.0_00055.1_g00007.1, Rsa1.0_00055.1_g00011.1, Rsa1.0_00055.1_g00023.1, Rsa1.0_00055.1_g00031.1, Rsa1.0_00055.1_g00067.1, Rsa1.0_00056.1_g00066.1, Rsa1.0_00058.1_g00019.1, Rsa1.0_00058.1_g00023.1, Rsa1.0_00058.1_g00028.1, Rsa1.0_00062.1_g00041.1, Rsa1.0_00064.1_g00019.1,
Rsa1.0_00064.1_g00052.1, Rsa1.0_00065.1_g00011.1, Rsa1.0_00065.1_g00028.1, Rsa1.0_00065.1_g00073.1, Rsa1.0_00067.1_g00017.1, Rsa1.0_00067.1_g00028.1, Rsa1.0_00067.1_g00069.1, Rsa1.0_00069.1_g00002.1, Rsa1.0_00069.1_g00028.1, Rsa1.0_00069.1_g00040.1, Rsa1.0_00069.1_g00041.1, Rsa1.0_00071.1_g00021.1, Rsa1.0_00071.1_g00028.1, Rsa1.0_00073.1_g00010.1, Rsa1.0_00073.1_g00011.1, Rsa1.0_00073.1_g00014.1, Rsa1.0_00073.1_g00027.1, Rsa1.0_00075.1_g00022.1, Rsa1.0_00078.1_g00008.1, Rsa1.0_00078.1_g00014.1, Rsa1.0_00078.1_g00034.1, Rsa1.0_00078.1_g00035.1, Rsa1.0_00079.1_g00018.1, Rsa1.0_00080.1_g00001.1, Rsa1.0_00080.1_g00009.1,
Rsa1.0_00080.1_g00010.1, Rsa1.0_00080.1_g00023.1, Rsa1.0_00081.1_g00026.1, Rsa1.0_00082.1_g00001.1, Rsa1.0_00083.1_g00024.1, Rsa1.0_00085.1_g00009.1, Rsa1.0_00087.1_g00026.1, Rsa1.0_00087.1_g00027.1, Rsa1.0_00087.1_g00060.1, Rsa1.0_00087.1_g00069.1, Rsa1.0_00087.1_g00077.1, Rsa1.0_00087.1_g00089.1, Rsa1.0_00087.1_g00093.1, Rsa1.0_00087.1_g00112.1, Rsa1.0_00088.1_g00003.1, Rsa1.0_00088.1_g00004.1, Rsa1.0_00088.1_g00026.1, Rsa1.0_00088.1_g00030.1, Rsa1.0_00089.1_g00004.1, Rsa1.0_00089.1_g00032.1, Rsa1.0_00092.1_g00008.1, Rsa1.0_00092.1_g00025.1, Rsa1.0_00092.1_g00026.1, Rsa1.0_00092.1_g00034.1, Rsa1.0_00092.1_g00035.1,
Rsa1.0_00093.1_g00024.1, Rsa1.0_00093.1_g00033.1, Rsa1.0_00093.1_g00035.1, Rsa1.0_00093.1_g00041.1, Rsa1.0_00095.1_g00008.1, Rsa1.0_00095.1_g00014.1, Rsa1.0_00096.1_g00014.1, Rsa1.0_00096.1_g00028.1, Rsa1.0_00096.1_g00034.1, Rsa1.0_00096.1_g00035.1, Rsa1.0_00097.1_g00013.1, Rsa1.0_00097.1_g00021.1, Rsa1.0_00098.1_g00038.1, Rsa1.0_00100.1_g00017.1, Rsa1.0_00100.1_g00033.1, Rsa1.0_00100.1_g00034.1, Rsa1.0_00100.1_g00036.1, Rsa1.0_00100.1_g00037.1, Rsa1.0_00104.1_g00036.1, Rsa1.0_00104.1_g00043.1, Rsa1.0_00104.1_g00044.1, Rsa1.0_00105.1_g00007.1, Rsa1.0_00107.1_g00052.1, Rsa1.0_00107.1_g00054.1, Rsa1.0_00107.1_g00059.1,
Rsa1.0_00107.1_g00060.1, Rsa1.0_00108.1_g00077.1, Rsa1.0_00110.1_g00024.1, Rsa1.0_00112.1_g00032.1, Rsa1.0_00115.1_g00010.1, Rsa1.0_00115.1_g00021.1, Rsa1.0_00115.1_g00022.1, Rsa1.0_00116.1_g00003.1, Rsa1.0_00116.1_g00020.1, Rsa1.0_00116.1_g00026.1, Rsa1.0_00116.1_g00031.1, Rsa1.0_00116.1_g00036.1, Rsa1.0_00116.1_g00037.1, Rsa1.0_00119.1_g00004.1, Rsa1.0_00119.1_g00023.1, Rsa1.0_00119.1_g00055.1, Rsa1.0_00121.1_g00019.1, Rsa1.0_00121.1_g00022.1, Rsa1.0_00121.1_g00023.1, Rsa1.0_00121.1_g00027.1, Rsa1.0_00122.1_g00010.1, Rsa1.0_00122.1_g00011.1, Rsa1.0_00122.1_g00029.1, Rsa1.0_00123.1_g00017.1, Rsa1.0_00123.1_g00056.1,
Rsa1.0_00123.1_g00057.1, Rsa1.0_00123.1_g00063.1, Rsa1.0_00123.1_g00066.1, Rsa1.0_00124.1_g00003.1, Rsa1.0_00124.1_g00008.1, Rsa1.0_00127.1_g00012.1, Rsa1.0_00127.1_g00032.1, Rsa1.0_00127.1_g00033.1, Rsa1.0_00128.1_g00010.1, Rsa1.0_00128.1_g00011.1, Rsa1.0_00128.1_g00027.1, Rsa1.0_00129.1_g00016.1, Rsa1.0_00130.1_g00003.1, Rsa1.0_00131.1_g00051.1, Rsa1.0_00133.1_g00013.1, Rsa1.0_00134.1_g00001.1, Rsa1.0_00134.1_g00019.1, Rsa1.0_00134.1_g00020.1, Rsa1.0_00134.1_g00038.1, Rsa1.0_00135.1_g00022.1, Rsa1.0_00136.1_g00018.1, Rsa1.0_00137.1_g00017.1, Rsa1.0_00142.1_g00021.1, Rsa1.0_00144.1_g00002.1, Rsa1.0_00144.1_g00026.1,
Rsa1.0_00145.1_g00007.1, Rsa1.0_00150.1_g00024.1, Rsa1.0_00151.1_g00011.1, Rsa1.0_00152.1_g00021.1, Rsa1.0_00152.1_g00026.1, Rsa1.0_00153.1_g00010.1, Rsa1.0_00154.1_g00017.1, Rsa1.0_00156.1_g00008.1, Rsa1.0_00156.1_g00028.1, Rsa1.0_00158.1_g00002.1, Rsa1.0_00161.1_g00022.1, Rsa1.0_00165.1_g00006.1, Rsa1.0_00165.1_g00007.1, Rsa1.0_00165.1_g00011.1, Rsa1.0_00166.1_g00008.1, Rsa1.0_00167.1_g00016.1, Rsa1.0_00171.1_g00016.1, Rsa1.0_00171.1_g00018.1, Rsa1.0_00172.1_g00011.1, Rsa1.0_00174.1_g00010.1, Rsa1.0_00176.1_g00025.1, Rsa1.0_00178.1_g00003.1, Rsa1.0_00178.1_g00007.1, Rsa1.0_00178.1_g00008.1, Rsa1.0_00179.1_g00026.1,
Rsa1.0_00179.1_g00039.1, Rsa1.0_00179.1_g00062.1, Rsa1.0_00181.1_g00008.1, Rsa1.0_00181.1_g00010.1, Rsa1.0_00188.1_g00007.1, Rsa1.0_00190.1_g00003.1, Rsa1.0_00190.1_g00017.1, Rsa1.0_00190.1_g00052.1, Rsa1.0_00191.1_g00006.1, Rsa1.0_00191.1_g00030.1, Rsa1.0_00192.1_g00004.1, Rsa1.0_00193.1_g00006.1, Rsa1.0_00194.1_g00003.1, Rsa1.0_00194.1_g00008.1, Rsa1.0_00195.1_g00011.1, Rsa1.0_00196.1_g00020.1, Rsa1.0_00197.1_g00007.1, Rsa1.0_00198.1_g00009.1, Rsa1.0_00198.1_g00012.1, Rsa1.0_00198.1_g00027.1, Rsa1.0_00198.1_g00028.1, Rsa1.0_00201.1_g00009.1, Rsa1.0_00201.1_g00015.1, Rsa1.0_00201.1_g00036.1, Rsa1.0_00203.1_g00021.1,
Rsa1.0_00204.1_g00013.1, Rsa1.0_00205.1_g00033.1, Rsa1.0_00207.1_g00010.1, Rsa1.0_00210.1_g00006.1, Rsa1.0_00211.1_g00028.1, Rsa1.0_00214.1_g00008.1, Rsa1.0_00215.1_g00009.1, Rsa1.0_00217.1_g00011.1, Rsa1.0_00218.1_g00025.1, Rsa1.0_00218.1_g00033.1, Rsa1.0_00218.1_g00034.1, Rsa1.0_00221.1_g00009.1, Rsa1.0_00223.1_g00015.1, Rsa1.0_00226.1_g00009.1, Rsa1.0_00228.1_g00007.1, Rsa1.0_00230.1_g00001.1, Rsa1.0_00230.1_g00016.1, Rsa1.0_00230.1_g00017.1, Rsa1.0_00231.1_g00007.1, Rsa1.0_00231.1_g00015.1, Rsa1.0_00235.1_g00020.1, Rsa1.0_00237.1_g00001.1, Rsa1.0_00237.1_g00002.1, Rsa1.0_00237.1_g00040.1, Rsa1.0_00245.1_g00017.1,
Rsa1.0_00246.1_g00020.1, Rsa1.0_00247.1_g00013.1, Rsa1.0_00247.1_g00018.1, Rsa1.0_00250.1_g00015.1, Rsa1.0_00251.1_g00009.1, Rsa1.0_00253.1_g00021.1, Rsa1.0_00253.1_g00022.1, Rsa1.0_00254.1_g00003.1, Rsa1.0_00258.1_g00007.1, Rsa1.0_00269.1_g00009.1, Rsa1.0_00269.1_g00044.1, Rsa1.0_00272.1_g00017.1, Rsa1.0_00273.1_g00007.1, Rsa1.0_00273.1_g00009.1, Rsa1.0_00273.1_g00036.1, Rsa1.0_00277.1_g00010.1, Rsa1.0_00278.1_g00029.1, Rsa1.0_00278.1_g00030.1, Rsa1.0_00280.1_g00005.1, Rsa1.0_00280.1_g00027.1, Rsa1.0_00282.1_g00019.1, Rsa1.0_00283.1_g00008.1, Rsa1.0_00284.1_g00004.1, Rsa1.0_00284.1_g00015.1, Rsa1.0_00284.1_g00027.1,
Rsa1.0_00285.1_g00006.1, Rsa1.0_00290.1_g00010.1, Rsa1.0_00291.1_g00013.1, Rsa1.0_00294.1_g00008.1, Rsa1.0_00294.1_g00017.1, Rsa1.0_00301.1_g00026.1, Rsa1.0_00301.1_g00045.1, Rsa1.0_00301.1_g00056.1, Rsa1.0_00303.1_g00001.1, Rsa1.0_00303.1_g00006.1, Rsa1.0_00303.1_g00007.1, Rsa1.0_00305.1_g00004.1, Rsa1.0_00305.1_g00005.1, Rsa1.0_00306.1_g00013.1, Rsa1.0_00310.1_g00002.1, Rsa1.0_00312.1_g00008.1, Rsa1.0_00313.1_g00003.1, Rsa1.0_00319.1_g00003.1, Rsa1.0_00320.1_g00006.1, Rsa1.0_00320.1_g00017.1, Rsa1.0_00321.1_g00003.1, Rsa1.0_00321.1_g00013.1, Rsa1.0_00321.1_g00014.1, Rsa1.0_00321.1_g00019.1, Rsa1.0_00323.1_g00014.1,
Rsa1.0_00324.1_g00021.1, Rsa1.0_00328.1_g00007.1, Rsa1.0_00329.1_g00007.1, Rsa1.0_00329.1_g00037.1, Rsa1.0_00332.1_g00009.1, Rsa1.0_00335.1_g00002.1, Rsa1.0_00335.1_g00023.1, Rsa1.0_00336.1_g00018.1, Rsa1.0_00336.1_g00049.1, Rsa1.0_00339.1_g00004.1, Rsa1.0_00343.1_g00012.1, Rsa1.0_00344.1_g00019.1, Rsa1.0_00345.1_g00003.1, Rsa1.0_00348.1_g00001.1, Rsa1.0_00350.1_g00006.1, Rsa1.0_00350.1_g00014.1, Rsa1.0_00354.1_g00006.1, Rsa1.0_00354.1_g00011.1, Rsa1.0_00354.1_g00027.1, Rsa1.0_00357.1_g00011.1, Rsa1.0_00358.1_g00015.1, Rsa1.0_00359.1_g00016.1, Rsa1.0_00360.1_g00016.1, Rsa1.0_00363.1_g00007.1, Rsa1.0_00363.1_g00011.1,
Rsa1.0_00363.1_g00019.1, Rsa1.0_00374.1_g00022.1, Rsa1.0_00375.1_g00015.1, Rsa1.0_00376.1_g00017.1, Rsa1.0_00379.1_g00018.1, Rsa1.0_00380.1_g00002.1, Rsa1.0_00382.1_g00030.1, Rsa1.0_00383.1_g00013.1, Rsa1.0_00383.1_g00019.1, Rsa1.0_00384.1_g00018.1, Rsa1.0_00385.1_g00004.1, Rsa1.0_00386.1_g00022.1, Rsa1.0_00387.1_g00004.1, Rsa1.0_00387.1_g00019.1, Rsa1.0_00389.1_g00006.1, Rsa1.0_00389.1_g00018.1, Rsa1.0_00394.1_g00025.1, Rsa1.0_00396.1_g00007.1, Rsa1.0_00397.1_g00008.1, Rsa1.0_00401.1_g00003.1, Rsa1.0_00401.1_g00014.1, Rsa1.0_00402.1_g00004.1, Rsa1.0_00409.1_g00019.1, Rsa1.0_00413.1_g00013.1, Rsa1.0_00414.1_g00025.1
